Pathway: Ascorbate and aldarate metabolism - Brucella melitensis bv. 1 16M
KEGG pathway bmel00053
Organism: Brucella melitensis bv. 1 16M (Prokaryotes > Bacteria > Alphaproteobacteria > Brucella)
Derived from the reference map by orthology, which does not show that the pathway is active here.
Class: Metabolism > Carbohydrate metabolism

## Reactions
UDP-glucose => UDP-glucuronate. UDP-glucose + H2O + 2 NAD+ <=> UDP-glucuronate + 2 NADH + 2 H+ (R00286, EC 1.1.1.22). Catalysed by UDPglucose 6-dehydrogenase: DK63_2518.
D-Glucuronolactone <=> D-Glucarate. D-Glucuronolactone + NAD+ + 2 H2O <=> D-Glucarate + NADH + H+ (R02957, EC 1.2.1.3). Catalysed by aldehyde dehydrogenase (NAD+): DK63_3000, aldA (DK63_2638), DK63_2960.
2,5-Dioxopentanoate <=> 2-Oxoglutarate. 2,5-Dioxopentanoate + NADP+ + H2O <=> 2-Oxoglutarate + NADPH + H+ (R00264, EC 1.2.1.3). Catalysed by aldehyde dehydrogenase (NAD+): DK63_3000, aldA, DK63_2960.
